Organism: Lonicera japonica
Source: MapMan bin assignment (PLAZA 5.0)

Component (1):
Lj8C160T16

Component (5):
Lju912A1G33, Lju912C0T2, Lj6A381G12, Lj6C381G5, Lj6A381G13

Component (1):
Lj4A249G52

MapMan bin: DNA damage response > homologous recombination repair (HR) > DNA resection MRE11-RAD50-NBS1 (MRN) complex
Identifier: 14.3.3
Parent bin: DNA damage response > homologous recombination repair (HR)
Child terms with annotated genes: DNA damage response > homologous recombination repair (HR) > DNA resection MRE11-RAD50-NBS1 (MRN) complex > component MRE11 (1); DNA damage response > homologous recombination repair (HR) > DNA resection MRE11-RAD50-NBS1 (MRN) complex > component RAD50 (5); DNA damage response > homologous recombination repair (HR) > DNA resection MRE11-RAD50-NBS1 (MRN) complex > component NBS1 (1)
